MapMan bin: Photosynthesis > photophosphorylation > chlororespiration > NADH dehydrogenase-like (NDH) complex > lumen subcomplex L > component PnsL1
Species: Calamus simplicifolius
Database: MapMan bin assignment (PLAZA 5.0)
Identifier: 1.1.8.1.4.1
Parent bin: Photosynthesis > photophosphorylation > chlororespiration > NADH dehydrogenase-like (NDH) complex > lumen subcomplex L

Genes assigned to this bin (1):
- CALSI_Maker00018696
